One subsystem of EMBL GEMs Ezakiella massiliensis Marseille P2951, a genome-scale metabolic model of Ezakiella massiliensis Marseille P2951: 33 reactions and 4 genes.
The model file names no subsystems; reactions are grouped by the subsystem or pathway that their identifiers have in BiGG, VMH, KEGG or MetaCyc, so a group may be only a fragment of its pathway.

1. Acetaldehyde reversible transport
   Acetaldehyde [extracellular space] <-> Acetaldehyde [cytosol]
   Genes: none (spontaneous)

2. L alanine reversible transport via proton symport
   L-Alanine [extracellular space] + H+ [extracellular space] <-> L-Alanine [cytosol] + H+ [cytosol]
   Genes: WP_075574634.1 or WP_083427714.1

3. Alanine-Sodium symporter
   L-Alanine [extracellular space] + Sodium [extracellular space] -> L-Alanine [cytosol] + Sodium [cytosol]
   Genes: WP_075574634.1 or WP_083427714.1

4. D arabinose reversible transport
   D Arabinose [extracellular space] <-> D Arabinose [cytosol]

5. Butyrate transport via proton symport, reversible
   Butyrate (n-C4:0) [extracellular space] + H+ [extracellular space] <-> Butyrate (n-C4:0) [cytosol] + H+ [cytosol]

6. Benzoate transport (diffusion)
   Benzoate [extracellular space] <-> Benzoate [cytosol]
   Genes: none (spontaneous)

7. Lysine/Cadaverine antiporter
   1,5-Diaminopentane [cytosol] + H+ [extracellular space] + L-Lysine [extracellular space] -> H+ [cytosol] + L-Lysine [cytosol] + 1,5-Diaminopentane [extracellular space]

8. CO2 transporter via diffusion
   CO2 [extracellular space] <-> CO2 [cytosol]
   Genes: none (spontaneous)

9. Deoxyadenosine transport in via proton symport
   Deoxyadenosine [extracellular space] + H+ [extracellular space] -> Deoxyadenosine [cytosol] + H+ [cytosol]

10. M-diaminopimelic acid ABC transport
   ATP [cytosol] + H2O [cytosol] + Meso-2,6-Diaminoheptanedioate [extracellular space] -> Meso-2,6-Diaminoheptanedioate [cytosol] + ADP [cytosol] + H+ [cytosol] + Phosphate [cytosol]

11. Deoxycytidine transport in via proton symport
   Deoxycytidine [extracellular space] + H+ [extracellular space] -> Deoxycytidine [cytosol] + H+ [cytosol]

12. D lactate transport via proton symport
   H+ [extracellular space] + D-Lactate [extracellular space] <-> H+ [cytosol] + D-Lactate [cytosol]

13. Glyceraldehyde facilitated diffusion
   D-Glyceraldehyde [extracellular space] <-> D-Glyceraldehyde [cytosol]

14. Glycerol transport via channel
   Glycerol [cytosol] <-> Glycerol [extracellular space]

15. Glycine reversible transport via proton symport
   Glycine [extracellular space] + H+ [extracellular space] <-> Glycine [cytosol] + H+ [cytosol]
   Genes: WP_075574634.1 or WP_083427714.1

16. Guanine reversible transport via proton symport
   Guanine [extracellular space] + H+ [extracellular space] -> Guanine [cytosol] + H+ [cytosol]
   Genes: WP_075573425.1

17. H2O transport via diffusion
   H2O [extracellular space] <-> H2O [cytosol]
   Genes: none (spontaneous)

18. H2St
   Hydrogen sulfide [extracellular space] <-> Hydrogen sulfide [cytosol]
   Genes: none (spontaneous)

19. Hypoxanthine reversible transport via proton symport
   H+ [extracellular space] + Hypoxanthine [extracellular space] -> H+ [cytosol] + Hypoxanthine [cytosol]
   Genes: WP_075573425.1

20. Indole transport via proton symport, reversible
   H+ [extracellular space] + Indole [extracellular space] <-> H+ [cytosol] + Indole [cytosol]

21. Potassium reversible transport  via proton symport
   H+ [extracellular space] + Potassium [extracellular space] -> H+ [cytosol] + Potassium [cytosol]
   Genes: WP_075574250.1

22. L lysine reversible transport via proton symport
   H+ [extracellular space] + L-Lysine [extracellular space] -> H+ [cytosol] + L-Lysine [cytosol]

23. Ammonia reversible transport
   Ammonium [extracellular space] <-> Ammonium [cytosol]
   Genes: none (spontaneous)

24. NMN transport via NMN glycohydrolase, EC 3.2.2.14
   H2O [cytosol] + NMN [extracellular space] -> H+ [cytosol] + Nicotinamide [cytosol] + Alpha-D-Ribose 5-phosphate [cytosol]

25. Nmntp
   H+ [extracellular space] + NMN [extracellular space] -> H+ [cytosol] + NMN [cytosol]

26. O2 transport  diffusion
   O2 [extracellular space] <-> O2 [cytosol]
   Genes: none (spontaneous)

27. Ornithine transport via diffusion
   Ornithine [extracellular space] <-> Ornithine [cytosol]

28. Pantothenate reversible transport via proton symport
   H+ [extracellular space] + (R)-Pantothenate [extracellular space] <-> H+ [cytosol] + (R)-Pantothenate [cytosol]

29. Pyridoxine transport via diffusion
   Pyridoxine [extracellular space] <-> Pyridoxine [cytosol]

30. Spermidine transport out via proton antiport
   Spermidine [cytosol] + H+ [extracellular space] -> H+ [cytosol] + Spermidine [extracellular space]

31. Thiamine transport in via proton symport
   H+ [extracellular space] + Thiamin [extracellular space] -> H+ [cytosol] + Thiamin [cytosol]

32. L-threonine  via sodium symport
   Sodium [extracellular space] + L-Threonine [extracellular space] -> Sodium [cytosol] + L-Threonine [cytosol]

33. Urea transport via facilitate diffusion
   Urea [extracellular space] <-> Urea [cytosol]

Subsystem: Transport, extracellular